A KEGG organism pathway
Organism: Mycobacteroides salmoniphilum (Prokaryotes > Bacteria > Actinomycetota > Mycobacteroides)
Derived from the reference map by orthology, which does not show that the pathway is active here.

[Reactions]
- 5-Carboxy-2-pentenoyl-CoA => (3S)-3-Hydroxyadipyl-CoA. 5-Carboxy-2-pentenoyl-CoA + H2O <=> (3S)-3-Hydroxyadipyl-CoA (R06942, EC 4.2.1.17). Catalysed by enoyl-CoA hydratase: echA8_3 (DSM43276_01053), echA8_4 (DSM43276_02438), DSM43276_03173; 3-hydroxyacyl-CoA dehydrogenase / enoyl-CoA hydratase / 3-hydroxybutyryl-CoA epimerase: fadJ (DSM43276_00715).
- (3S)-3-Hydroxyadipyl-CoA => 3-Oxoadipyl-CoA. (3S)-3-Hydroxyadipyl-CoA + NAD+ <=> 3-Oxoadipyl-CoA + NADH + H+ (R06941, EC 1.1.1.35). Catalysed by 3-hydroxyacyl-CoA dehydrogenase / enoyl-CoA hydratase / 3-hydroxybutyryl-CoA epimerase: fadJ.
- Cyclohexane => Cyclohexanol. Cyclohexane + Oxygen + NADH + H+ <=> Cyclohexanol + NAD+ + H2O (R06945, EC 1.14.15.3). Catalysed by alkane 1-monooxygenase: alkB (DSM43276_03396).

This pathway is Caprolactam degradation - Mycobacteroides salmoniphilum.
KEGG pathway msal00930
Class: Metabolism > Xenobiotics biodegradation and metabolism
